Chromatin organisation > post-translational histone modification > histone lysine methylation > class-I histone methyltransferase activities > PRC2 histone methylation complex > associated protein factors > PRC2-VRN-interacting factor (VIN3/VEL)
Aegilops tauschii, MapMan bin assignment (PLAZA 5.0)

Identifier: 12.3.3.2.1.2.2
Parent bin: Chromatin organisation > post-translational histone modification > histone lysine methylation > class-I histone methyltransferase activities > PRC2 histone methylation complex > associated protein factors

Genes assigned to this bin (3):
- AET1Gv20221500
- AET5Gv20261300
- AET6Gv20324000
